Coenzyme A biosynthesis in Mycoplasmopsis mustelae

Class: Cofactor biosynthesis. Proteins placed by automatic annotation (unreviewed entries).

Sub-pathway: CoA from (R)-pantothenate
Step 1 of 5: pantothenate kinase (EC 2.7.1.33). Genes: coaX (BCF59_0559, A0A4R7UCF3)
  (R)-pantothenate + ATP = (R)-4'-phosphopantothenate + ADP + H(+) [RHEA:16373]
